RNA processing > RNA 3'-end processing > mRNA polyadenylation > poly(A) RNA polymerase activity > poly(A) RNA polymerase regulatory protein
Durio zibethinus, MapMan bin assignment (PLAZA 5.0)

Identifier: 16.3.1.1.2
Parent bin: RNA processing > RNA 3'-end processing > mRNA polyadenylation > poly(A) RNA polymerase activity

Genes assigned to this bin (7):
Duzib084G0961 Duzib264G0343 Duzib205G1574 Duzib132G0232 Duzib187G0072 Duzib068G0528 Duzib052G1094
